S-adenosyl-L-methionine biosynthesis in Entomobacter blattae

Class: Amino-acid biosynthesis. Proteins placed by automatic annotation (unreviewed entries).

Sub-pathway: S-adenosyl-L-methionine from L-methionine
Step 1 of 1: methionine adenosyltransferase (EC 2.5.1.6). Genes: metK (JGUZn3_05570, A0A7H1NPU3)
  L-methionine + ATP + H2O = S-adenosyl-L-methionine + phosphate + diphosphate [RHEA:21080]
